Pathway: Amino sugar and nucleotide sugar metabolism - Bifidobacterium coryneforme
KEGG pathway bcor00520
Organism: Bifidobacterium coryneforme (Prokaryotes > Bacteria > Actinomycetota > Bifidobacterium)
The steps and any description are KEGG's general ones. This genome's genes are matched to them by orthology.
Class: Metabolism > Glycan biosynthesis and metabolism

## UDP-MurNAc biosynthesis, Fru-6P => UDP-MurNAc (module M00995, complete in this genome)
Step 1: D-Fructose 6-phosphate => D-Glucosamine 6-phosphate. L-Glutamine + D-Fructose 6-phosphate <=> L-Glutamate + D-Glucosamine 6-phosphate (R00768, EC 2.6.1.16). Catalysed by glutamine---fructose-6-phosphate transaminase (isomerizing): BCOR_1042.
Step 2: D-Glucosamine 6-phosphate <=> alpha-D-Glucosamine 1-phosphate. alpha-D-Glucosamine 1-phosphate <=> D-Glucosamine 6-phosphate (R02060, EC 5.4.2.10). Catalysed by phosphoglucosamine mutase: BCOR_0367.
Step 3: alpha-D-Glucosamine 1-phosphate => N-Acetyl-alpha-D-glucosamine 1-phosphate. Acetyl-CoA + alpha-D-Glucosamine 1-phosphate <=> CoA + N-Acetyl-alpha-D-glucosamine 1-phosphate (R05332, EC 2.3.1.157). Catalysed by bifunctional UDP-N-acetylglucosamine pyrophosphorylase / glucosamine-1-phosphate N-acetyltransferase: BCOR_0592.
Step 4: N-Acetyl-alpha-D-glucosamine 1-phosphate => UDP-N-acetyl-alpha-D-glucosamine. UTP + N-Acetyl-alpha-D-glucosamine 1-phosphate <=> Diphosphate + UDP-N-acetyl-alpha-D-glucosamine (R00416, EC 2.7.7.23). Catalysed by bifunctional UDP-N-acetylglucosamine pyrophosphorylase / glucosamine-1-phosphate N-acetyltransferase: BCOR_0592.
Step 5: UDP-N-acetyl-alpha-D-glucosamine => UDP-N-acetyl-3-(1-carboxyvinyl)-D-glucosamine. Phosphoenolpyruvate + UDP-N-acetyl-alpha-D-glucosamine <=> UDP-N-acetyl-3-(1-carboxyvinyl)-D-glucosamine + Orthophosphate (R00660, EC 2.5.1.7). Catalysed by UDP-N-acetylglucosamine 1-carboxyvinyltransferase: BCOR_0258.
Step 6: UDP-N-acetyl-3-(1-carboxyvinyl)-D-glucosamine => UDP-N-acetylmuramate. UDP-N-acetylmuramate + NAD+ <=> UDP-N-acetyl-3-(1-carboxyvinyl)-D-glucosamine + NADH + H+ (R03191, EC 1.3.1.98). Catalysed by UDP-N-acetylmuramate dehydrogenase: BCOR_1191. Alternatively: UDP-N-acetylmuramate + NADP+ <=> UDP-N-acetyl-3-(1-carboxyvinyl)-D-glucosamine + NADPH + H+ (R03192, EC 1.3.1.98). Catalysed by UDP-N-acetylmuramate dehydrogenase: BCOR_1191.

## UDP-Glc biosynthesis, Glc => UDP-Glc (module M00549, complete in this genome)
Step 1: alpha-D-Glucose => alpha-D-Glucose 6-phosphate. Polyphosphate + alpha-D-Glucose <=> Polyphosphate + alpha-D-Glucose 6-phosphate (R02189, EC 2.7.1.63). Catalysed by polyphosphate glucokinase: BCOR_0913.
Step 2: alpha-D-Glucose 6-phosphate <=> D-Glucose 1-phosphate. D-Glucose 1-phosphate <=> alpha-D-Glucose 6-phosphate (R00959, EC 5.4.2.2). Catalysed by phosphoglucomutase: BCOR_1123.
Step 3: D-Glucose 1-phosphate <=> UDP-glucose. UTP + D-Glucose 1-phosphate <=> Diphosphate + UDP-glucose (R00289, EC 2.7.7.9). Catalysed by UTP--glucose-1-phosphate uridylyltransferase: BCOR_0644.

## UDP-Gal biosynthesis, Gal => UDP-Gal (module M00554, complete in this genome)
Step 1: alpha-D-Galactose => alpha-D-Galactose 1-phosphate. ATP + alpha-D-Galactose <=> ADP + alpha-D-Galactose 1-phosphate (R01092, EC 2.7.1.6). Catalysed by galactokinase: BCOR_0340.
Step 2: alpha-D-Galactose 1-phosphate <=> UDP-alpha-D-galactose. UDP-glucose + alpha-D-Galactose 1-phosphate <=> D-Glucose 1-phosphate + UDP-alpha-D-galactose (R00955, EC 2.7.7.12). Catalysed by UDPglucose--hexose-1-phosphate uridylyltransferase: BCOR_0339.

## UDP-Galf biosynthesis, UDP-Glc => UDP-Galf (module M01004, complete in this genome)
Step 1: UDP-glucose <=> UDP-alpha-D-galactose (R00291, EC 5.1.3.2). Catalysed by UDP-glucose 4-epimerase: BCOR_1088.
Step 2: UDP-alpha-D-galactose <=> UDP-alpha-D-galactofuranose (R00505, EC 5.4.99.9). Catalysed by UDP-galactopyranose mutase: BCOR_1316.

## GDP-Man biosynthesis, Fru-6P => GDP-Man (module M01000, partly present)
Step 1: D-Fructose 6-phosphate <=> D-Mannose 6-phosphate. D-Mannose 6-phosphate <=> D-Fructose 6-phosphate (R00772, EC 5.3.1.8). Catalysed by mannose-6-phosphate isomerase: BCOR_1096.
Step 2: D-Mannose 6-phosphate <=> D-Mannose 1-phosphate. Reaction R01818. No gene is listed for this step.
Step 3: D-Mannose 1-phosphate <=> GDP-mannose. GTP + D-Mannose 1-phosphate <=> Diphosphate + GDP-mannose (R00885, EC 2.7.7.13). Catalysed by mannose-1-phosphate guanylyltransferase: BCOR_0298.

## Further reactions
* alpha-D-Glucose 6-phosphate <=> beta-D-Fructose 6-phosphate (R02740, EC 5.3.1.9). Catalysed by glucose-6-phosphate isomerase: BCOR_0299.
* alpha-D-Glucose 6-phosphate <=> D-Fructose 6-phosphate (R13199, EC 5.3.1.9). Catalysed by glucose-6-phosphate isomerase: BCOR_0299.
* D-Glucose 1-phosphate => dTDP-glucose. dTTP + D-Glucose 1-phosphate <=> Diphosphate + dTDP-glucose (R02328, EC 2.7.7.24). Catalysed by glucose-1-phosphate thymidylyltransferase: BCOR_0225.
* UDP-L-arabinose <=> UDP-L-arabinofuranose (R09009, EC 5.4.99.9). Catalysed by UDP-galactopyranose mutase: BCOR_1316.
* Arabinan => L-Arabinose. Arabinan + H2O <=> Arabinan + L-Arabinose (R01762, EC 3.2.1.55). Catalysed by alpha-L-arabinofuranosidase: BCOR_0053.
* D-Fructose => D-Fructose 6-phosphate. ATP + D-Fructose <=> ADP + D-Fructose 6-phosphate (R00760, EC 2.7.1.4). Catalysed by fructokinase: BCOR_0467.

## Modules complete in this genome
* UDP-Glc biosynthesis, Glc => UDP-Glc (M00549)
* UDP-Gal biosynthesis, Gal => UDP-Gal (M00554)
* UDP-GlcNAc biosynthesis, prokaryotes, Fru-6P => UDP-GlcNAc (M00909)
* UDP-MurNAc biosynthesis, Fru-6P => UDP-MurNAc (M00995)
* UDP-Galf biosynthesis, UDP-Glc => UDP-Galf (M01004)
